Phytohormone action > cytokinin > perception and signal transduction > B-type ARR response activator
Schrenkiella parvula, MapMan bin assignment (PLAZA 5.0)

Identifier: 11.4.2.4
Parent bin: Phytohormone action > cytokinin > perception and signal transduction

Genes assigned to this bin (12):
Sp5g00840, Sp5g22700, SpUn1082_0010, Sp7g14570, Sp4g04160, Sp6g14570, Sp2g13220, SpUn0315_0010, Sp1g36080, Sp7g29740, Sp3g15100, Sp6g19750
